Organism: Rattus norvegicus (translated from human by orthology)

Regulation collected from pathway and interaction resources:
[this gene product] activates (majority of sources) or inhibits [this gene product] [BioGRID, DIP, HINT, IntAct, Kinexus, Lit-BM-17, PhosphoSite, SIGNOR, iPTMnet; PMID 17095157, 17447891, 19559761, 19733152, 20515039, 20595391, 21858031, 30858560, 18230735, 16269541, 16321986, 17260967, 17584768, 18397888, 18701920, 19302196, 19545277, 19712061, 19826009, 20041156, 20067578, 20090955, 21073465, 21159966, 21806997, 22004453, 22363216, 22423108, 22612223, 22952686, 23220480, 23241358, 24275654, 24510904, 24591621, 24904275, 26375402, 26824392, 27013965, 30635421, 32783917, 32814344, 34107286, 38127736, 38263358, 27357661, 19824698, 20108944, 20642453, 20659021, 21060682, 21378983, 22335897, 22952710, 23241745, 23453068, 23937259, 24351927, 24836358, 25009464, 25228699, 25816252, 27503089, 27832104, 28860483, 29212815, 32007961, 32317922, 33836114, 34125248, 34144124, 34315807, 34515301]
Stub1 (E3 ubiquitin-protein ligase CHIP) inhibits [this gene product] [HINT, IntAct, Lit-BM-17, SIGNOR; PMID 19196961, 24510904, 28320779, 29513927, 19536328]
A6HPB6 acts on [this gene product] [HINT, IntAct, Lit-BM-17, REACH; PMID 24510904, 26375402, 24947832, 29311810]
Rab29 (Ras-related protein Rab-29) acts on [this gene product] [HINT, IntAct, Lit-BM-17, REACH; PMID 24510904, 31552791, 38127736, 29212815]
A6HG06 activates [this gene product] [IntAct, Lit-BM-17, SignaLink3; PMID 19625296, 20006983, 23331499]
Arfgap1 (ADP-ribosylation factor GTPase-activating protein 1) activates [this gene product] [HINT, SIGNOR; PMID 22363216, 22423108, 29513927]
Dvl1 (Segment polarity protein dishevelled homolog DVL-1) activates [this gene product] [Lit-BM-17, SPIKE, SignaLink3; PMID 19625296, 20006983, 23331499]
Dvl3 activates [this gene product] [Lit-BM-17, SignaLink3; PMID 19625296, 20006983, 23331499]
A6IC17 acts on [this gene product] [REACH, Sparser, iPTMnet; PMID 22723946, 32210756]
A6IH00 acts on [this gene product] [REACH, Sparser, iPTMnet; PMID 22723946, 32210756]
Prkaca inhibits [this gene product] [HINT, PhosphoSite, SIGNOR, iPTMnet; PMID 24351927, 24464040]
A6IW61 acts on [this gene product] [REACH, Sparser, iPTMnet; PMID 22723946]
Cdk5 (Cyclin-dependent kinase 5) acts on [this gene product] [PhosphoSite, REACH, Sparser, iPTMnet; PMID 26930193]
Chuk acts on [this gene product] [REACH, Sparser, iPTMnet; PMID 22723946]
Mid2 inhibits [this gene product] [SIGNOR; PMID 35266954]
Nr3c1 induces transcription of [this gene product] [ExTRI, NTNU.Curated; PMID 24064060]
Phosphorylation at Ser909 by [this gene product] [PhosphoSite, REACH, RLIMS-P, Sparser; PMID 20659021, 23963789, 26517051, 27474410, 34004238]; Prkaca [PhosphoSite]
Binding partners, no direction known: A0A0G2K2B8 [HINT, IntAct; PMID 20642453, 23075850, 29541021]; A0A8I5ZSP3 [HINT, IntAct; PMID 20642453, 23075850]; A6ISX9 [HINT, IntAct; PMID 24510904, 28202711]; Bag2 [HINT, IntAct; PMID 24510904, 29513927]; Bag5 [HINT, IntAct, Lit-BM-17; PMID 19001729, 24510904, 24947832]; Cblb [HINT, IntAct; PMID 29513927, 32814053]; Cdc37 [HINT, IntAct; PMID 18367605, 20642453, 22612223, 23075850, 16321986]; Cdc42 [HINT, IntAct; PMID 21048939, 21454543]; Chgb [HINT, IntAct, Lit-BM-17; PMID 24510904, 29513927, 24947832]; Cuedc1 [HINT, IntAct; PMID 24510904, 29513927]; Echs1 [IntAct, Lit-BM-17; PMID 24510904, 24947832]; Gak [HINT, IntAct, Lit-BM-17; PMID 24510904, 29513927, 24947832]; Hspa8 [HINT, IntAct; PMID 17400507, 23455607, 24510904, 29519959]; Lrp6 [HINT, IntAct, Lit-BM-17; PMID 22899650, 27013965]; Map1b [IntAct, Lit-BM-17; PMID 24754922, 21159966]; Matk [IntAct, Lit-BM-17; PMID 24510904, 24947832]; Ndufaf7 [HINT, IntAct; PMID 24510904, 29513927]; Nek1 [IntAct, Lit-BM-17; PMID 24510904, 24947832]; Nup133 [IntAct, Lit-BM-17; PMID 24947832, 24725412]; Ppp1ca [IntAct, Lit-BM-17; PMID 23937259]; Rps20 [IntAct, Lit-BM-17; PMID 24947832, 24725412]; Rps20l2 [IntAct, Lit-BM-17; PMID 24947832, 24725412]; Rps20l4 [IntAct, Lit-BM-17; PMID 24947832, 24725412]; Sfnl1 [HINT, IntAct; PMID 24510904, 28202711]; Synj1 [BioGRID, HINT; PMID 27794539, 29054882]; Tubb4a [IntAct, Lit-BM-17; PMID 24275654]; Tubb5 [IntAct, Lit-BM-17; PMID 24275654, 18214993, 19545277, 24947832]; Ywhab [HINT, IntAct, Lit-BM-17; PMID 20642453, 24510904, 24947832]; Ywhag [HINT, IntAct; PMID 20642453, 23075850, 28202711]; Ywhaq [HINT, IntAct, Lit-BM-17; PMID 20642453, 23075850, 24351927, 22612223, 24947832]
Binding partners, no direction known: Ywhaz [HINT, IntAct, Lit-BM-17; PMID 20642453, 23075850, 24351927, 24510904, 24947832]

Target: Lrrk2
Identifier: F1LNJ1